# Vancomycin resistance - Ruminococcus bicirculans (ex Wegman et al. 2014)
KEGG pathway rus01502
Organism: Ruminococcus bicirculans (ex Wegman et al. 2014) (Prokaryotes > Bacteria > Clostridia > Ruminococcus)
Derived from the reference map by orthology, which does not show that the pathway is active here.
Only part of this genome's gene assignments is listed here.
Class: Human Diseases > Drug resistance: antimicrobial

Genes:
- mraY (RBI_I00308): Phospho-N-acetylmuramoyl-pentapeptide-transferase [K01000; EC 2.7.8.13]
- RBI_I00571: conserved hypothetical protein [K01000; EC 2.7.8.13]
- alr (RBI_I00051): Alanine racemase [K01775; EC 5.1.1.1]
- ddl (RBI_I01390): D-alanine-D-alanine ligase [K01921; EC 6.3.2.4]
- murF (RBI_I00307): UDP-N-acetylmuramoyl-tripeptide--D-alanyl-D-alanine ligase [K01929; EC 6.3.2.10]
- murG (RBI_I00310): Undecaprenyldiphospho-muramoylpentapeptide beta-N-acetylglucosaminyltransferase (Glycosyltransferase Family 28 protein) [K02563; EC 2.4.1.227]
- vanY1 (RBI_I00503): D-alanyl-D-alanine carboxypeptidase [K07260; EC 3.4.17.14]
- vanY2 (RBI_I00532): D-alanyl-D-alanine carboxypeptidase [K07260; EC 3.4.17.14]
- vanY (RBI_I01028): putative D-alanyl-D-alanine carboxypeptidase [K07260; EC 3.4.17.14]
- vanY3 (RBI_II00351): D-alanyl-D-alanine carboxypeptidase [K07260; EC 3.4.17.14]
- RBI_II00378: D-alanyl-D-alanine carboxypeptidase domain containing protein [K07260; EC 3.4.17.14]
